# Vitamin B6 metabolism - Scomber japonicus (chub mackerel)
KEGG pathway sjo00750
Organism: Scomber japonicus (chub mackerel) (Eukaryotes > Animals > Fishes > other Teleostei)
Genes are placed on KEGG's reference pathway by orthology. The organism may not use every step.
Class: Metabolism > Metabolism of cofactors and vitamins

## Reactions
* 2-Oxo-3-hydroxy-4-phosphobutanoate <=> O-Phospho-4-hydroxy-L-threonine. O-Phospho-4-hydroxy-L-threonine + 2-Oxoglutarate <=> 2-Oxo-3-hydroxy-4-phosphobutanoate + L-Glutamate (R05085, EC 2.6.1.52). Catalysed by phosphoserine aminotransferase: psat1 (128364161).
* Pyridoxine phosphate => Pyridoxal phosphate. Pyridoxine phosphate + Oxygen <=> Hydrogen peroxide + Pyridoxal phosphate (R00278, EC 1.4.3.5). Catalysed by pyridoxamine 5'-phosphate oxidase: pnpo (128381455).
* Pyridoxal => Pyridoxal phosphate. ATP + Pyridoxal <=> ADP + Pyridoxal phosphate (R00174, EC 2.7.1.35). Catalysed by pyridoxine kinase: 128368170, pdxkb (128373377).
* Pyridoxal phosphate => Pyridoxal. Pyridoxal phosphate + H2O <=> Pyridoxal + Orthophosphate (R00173, EC 3.1.3.74). Catalysed by pyridoxal phosphatase: pdxp (128364717); pyridoxal phosphate phosphatase PHOSPHO2: phospho2 (128358594).
* Pyridoxal => 4-Pyridoxate. Pyridoxal + Oxygen + H2O <=> 4-Pyridoxate + Hydrogen peroxide (R01709, EC 1.2.3.1). Catalysed by aldehyde oxidase: aox6 (128354428).
* Pyridoxine <=> Pyridoxal. Pyridoxine + Oxygen <=> Pyridoxal + Hydrogen peroxide (R01711, EC 1.4.3.5). Catalysed by pyridoxamine 5'-phosphate oxidase: pnpo.
* Pyridoxine => Pyridoxine phosphate. ATP + Pyridoxine <=> ADP + Pyridoxine phosphate (R01909, EC 2.7.1.35). Catalysed by pyridoxine kinase: 128368170, pdxkb.
* Pyridoxine phosphate => Pyridoxine. Pyridoxine + Orthophosphate <=> Pyridoxine phosphate + H2O (R01911, EC 3.1.3.74). Catalysed by pyridoxal phosphatase: pdxp; pyridoxal phosphate phosphatase PHOSPHO2: phospho2.
* Pyridoxamine phosphate => Pyridoxal phosphate. Pyridoxamine phosphate + H2O + Oxygen <=> Pyridoxal phosphate + Ammonia + Hydrogen peroxide (R00277, EC 1.4.3.5). Catalysed by pyridoxamine 5'-phosphate oxidase: pnpo.
* Pyridoxamine <=> Pyridoxal. Pyridoxamine + H2O + Oxygen <=> Pyridoxal + Ammonia + Hydrogen peroxide (R01710, EC 1.4.3.5). Catalysed by pyridoxamine 5'-phosphate oxidase: pnpo.
* Pyridoxamine => Pyridoxamine phosphate. ATP + Pyridoxamine <=> ADP + Pyridoxamine phosphate (R02493, EC 2.7.1.35). Catalysed by pyridoxine kinase: 128368170, pdxkb.
* Pyridoxamine phosphate => Pyridoxamine. Pyridoxamine + Orthophosphate <=> Pyridoxamine phosphate + H2O (R02494, EC 3.1.3.74). Catalysed by pyridoxal phosphatase: pdxp; pyridoxal phosphate phosphatase PHOSPHO2: phospho2.
